Pathway: Phosphonate and phosphinate metabolism - Echinicola strongylocentroti
KEGG pathway est00440
Organism: Echinicola strongylocentroti (Prokaryotes > Bacteria > Bacteroidota > Echinicola)
Projected from a reference pathway through KEGG orthologs, so not all of it need apply to this organism.
Class: Metabolism > Metabolism of other amino acids

Natural products containing carbon-phosphorous bonds, so-called C-P compounds, are derivatives of phosphonate and phosphinate with substitution of alkyl group for hydrogen of phosphorus-hydrogen bonds. C-P compounds have been found in many organisms, but only protists and bacteria, mostly Actinobacteria, have biosynthetic capacity. A common reaction in the biosynthetic pathway is C-P bond forming reaction from phosphoenolpyruvate (PEP) to phosphonopyruvate (PnPy) catalyzed by PEP phosphomutase. 2-Aminoethylphosphonate (AEP) is the most abundant C-P compound in the natural world. AEP derivatives include phosphonoprotein, phosphonoglycan, and phosphonolipid. Other known C-P compounds are bioactive substances used in medicine (antibiotics) and agriculture (herbicide) such as fosfomycin, FR-33289, rhizocticin, and bialaphos.

Reactions:
  alpha-D-Ribose 1,2-cyclic phosphate 5-phosphate => D-Ribose 1,5-bisphosphate. alpha-D-Ribose 1,2-cyclic phosphate 5-phosphate + H2O <=> D-Ribose 1,5-bisphosphate (R10205, EC 3.1.4.55). Catalysed by phosphoribosyl 1,2-cyclic phosphate phosphodiesterase: DN752_17215.
  N-Monomethyl-2-aminoethylphosphonate => Phosphonoacetaldehyde. N-Monomethyl-2-aminoethylphosphonate + Oxygen + H2O <=> Phosphonoacetaldehyde + Methylamine + Hydrogen peroxide (R13384, EC 1.5.3.27). Catalysed by 2-(methylaminoethyl)phosphonate oxidase: DN752_19765.
  2-Aminoethylphosphonate => Phosphonoacetaldehyde. 2-Aminoethylphosphonate + Oxygen + H2O <=> Phosphonoacetaldehyde + Ammonia + Hydrogen peroxide (R13389, EC 1.5.3.27). Catalysed by 2-(methylaminoethyl)phosphonate oxidase: DN752_19765.

Compounds on the reference map, across all species:
Pyruvate; Acetate; Glycine; Formate; Phosphoenolpyruvate; Acetaldehyde; D-Ribose 5-phosphate; D-Ribose 1,5-bisphosphate; Methane; 3-Phosphonopyruvate; Phosphonoacetaldehyde; 2-Aminoethylphosphonate; L-Phosphinothricin; 2-Amino-3-phosphonopropanoate; CMP-2-aminoethylphosphonate; CMP-N-trimethyl-2-aminoethylphosphonate; Diacylglyceryl-2-aminoethylphosphonate; Diacylglyceryl-N-trimethyl-2-aminoethylphosphonate; Lipophosphonoglycan; (2-Amino-1-hydroxyethyl)phosphonate; N-Monomethyl-2-aminoethylphosphonate; N-Dimethyl-2-aminoethylphosphonate; Ceramide 2-aminoethylphosphonate; Phosphonoacetate; Ciliatocholate; 1-Carboxyvinyl carboxyphosphonate; 3-(Hydrohydroxyphosphoryl)pyruvate; 2-Hydroxyethylphosphonate; Hydroxymethylphosphonate; Phosphonoformate; Bialaphos; N-Trimethyl-2-aminoethylphosphonate; Rhizocticin B; 2-Oxo-4-phosphonobutanoate; FR 900098; Formylphosphonate; Rhizocticin A; Phosphonoformyl-CMP; 2-Phosphinomethylmalate; Deamino-alpha-keto-demethylphosphinothricin; N-Acetyldemethylphosphinothricin; N-Acetyldemethylphosphinothricin tripeptide; N-Acetylbialaphos; N-Acetylphosphinothricin; Rhizocticin C; Rhizocticin D; Demethylphosphinothricin; Methylphosphonate; alpha-D-Ribose 1-methylphosphonate 5-triphosphate; alpha-D-Ribose 1-methylphosphonate 5-phosphate; alpha-D-Ribose 1,2-cyclic phosphate 5-phosphate; D-Ribose 2,5-bisphosphate; 3-Phosphinomethylmalate; 2-Acetamidoethylphosphonate; N-Ethylacetamide; (R)-2-(Phosphonomethyl)malate; (1R)-(2-Amino-1-hydroxyethyl)phosphonate

Related pathways:
  Glycolysis / Gluconeogenesis; Pentose phosphate pathway; Glycine, serine and threonine metabolism
